A KEGG organism pathway
Organism: Halorubrum sp. PV6 (Prokaryotes > Archaea > Methanobacteriota > Halorubrum)
Genes are placed on KEGG's reference pathway by orthology. The organism may not use every step.

Reaction sequence 1
Step 1: Siroheme => 12,18-Didecarboxysiroheme. Siroheme <=> 12,18-Didecarboxysiroheme + 2 CO2 (R12000, EC 4.1.1.111). Catalysed by siroheme decarboxylase: DOS48_00465, DOS48_10275.
Step 2: 12,18-Didecarboxysiroheme <=> Fe-coproporphyrin III (R12001). Catalysed by Fe-coproporphyrin III synthase: DOS48_09855.
Step 3: Fe-coproporphyrin III => Heme. Fe-coproporphyrin III + 2 Hydrogen peroxide <=> Heme + 2 CO2 + 4 H2O (R11522, EC 1.3.98.5). Catalysed by hydrogen peroxide-dependent heme synthase: DOS48_10455.

Reaction sequence 2 (genes listed for only part of it)
Step 1: L-Glutamyl-tRNA(Glu) => (S)-4-Amino-5-oxopentanoate. L-Glutamyl-tRNA(Glu) + NADPH + H+ <=> (S)-4-Amino-5-oxopentanoate + tRNA(Glu) + NADP+ (R04109, EC 1.2.1.70). Catalysed by glutamyl-tRNA reductase: DOS48_10285.
Step 2: (S)-4-Amino-5-oxopentanoate => 5-Aminolevulinate. 5-Aminolevulinate <=> (S)-4-Amino-5-oxopentanoate (R02272, EC 5.4.3.8). Catalysed by glutamate-1-semialdehyde 2,1-aminomutase: DOS48_13155.
Step 3: 5-Aminolevulinate => Porphobilinogen. 2 5-Aminolevulinate <=> Porphobilinogen + 2 H2O (R00036, EC 4.2.1.24). Catalysed by porphobilinogen synthase: DOS48_00070.
Step 4: Porphobilinogen => Hydroxymethylbilane. 4 Porphobilinogen + H2O <=> Hydroxymethylbilane + 4 Ammonia (R00084, EC 2.5.1.61). Catalysed by hydroxymethylbilane synthase: hemC (DOS48_11325).
Step 5: Hydroxymethylbilane => Uroporphyrinogen III. Hydroxymethylbilane <=> Uroporphyrinogen III + H2O (R03165, EC 4.2.1.75). Catalysed by uroporphyrinogen-III synthase: DOS48_11335.
Step 6: Uroporphyrinogen III => Precorrin 2. 2 S-Adenosyl-L-methionine + Uroporphyrinogen III <=> 2 S-Adenosyl-L-homocysteine + Precorrin 2 (R03194, EC 2.1.1.107). Catalysed by uroporphyrin-III C-methyltransferase: cobA (DOS48_11330).
Step 7: Precorrin 2 => Sirohydrochlorin. Precorrin 2 + NAD+ <=> Sirohydrochlorin + NADH + H+ (R03947, EC 1.3.1.76). Catalysed by precorrin-2 dehydrogenase: DOS48_10280.
Step 8: Sirohydrochlorin => Siroheme. Reaction R02864. No gene is listed for this step.

Reaction sequence 3 (genes listed for only part of it)
Step 1: Cob(II)yrinate a,c diamide => Adenosyl cobyrinate a,c diamide. 2 ATP + 2 Cob(II)yrinate a,c diamide + [Reduced NADPH---hemoprotein reductase] <=> 2 Triphosphate + 2 Adenosyl cobyrinate a,c diamide + [Oxidized NADPH---hemoprotein reductase] (R12184, EC 2.5.1.17). Catalysed by cob(I)alamin adenosyltransferase: DOS48_11845; cob(I)alamin adenosyltransferase: DOS48_01145.
Step 2: Adenosyl cobyrinate a,c diamide => Adenosyl cobyrinate hexaamide. Adenosyl cobyrinate a,c diamide + 4 L-Glutamine + 4 ATP + 4 H2O <=> Adenosyl cobyrinate hexaamide + 4 L-Glutamate + 4 Orthophosphate + 4 ADP (R05225, EC 6.3.5.10). Catalysed by adenosylcobyric acid synthase: DOS48_01150.
Step 3: Adenosyl cobyrinate hexaamide => Adenosyl cobinamide. ATP + Adenosyl cobyrinate hexaamide + (R)-1-Aminopropan-2-ol <=> ADP + Orthophosphate + Adenosyl cobinamide (R07302, EC 6.3.1.10). Catalysed by adenosylcobinamide-phosphate synthase: DOS48_01120.
Step 4: Adenosyl cobinamide => Adenosyl cobinamide phosphate. Reaction R05221 or R06558. No gene is listed for this step.
- Alternative to steps 3-4: Adenosyl cobyrinate hexaamide => Adenosyl cobinamide phosphate. Adenosyl cobyrinate hexaamide + D-1-Aminopropan-2-ol O-phosphate + ATP <=> Adenosyl cobinamide phosphate + ADP + Orthophosphate (R06529, EC 6.3.1.10). Catalysed by adenosylcobinamide-phosphate synthase: DOS48_01120.
Step 5: Adenosyl cobinamide phosphate => Adenosine-GDP-cobinamide. Adenosyl cobinamide phosphate + GTP <=> Adenosine-GDP-cobinamide + Diphosphate (R05222, EC 2.7.7.62). Catalysed by adenosylcobinamide-phosphate guanylyltransferase: DOS48_01130.
Step 6: New starting compound: Dimethylbenzimidazole => N1-(5-Phospho-alpha-D-ribosyl)-5,6-dimethylbenzimidazole. Reaction R04148. No gene is listed for this step.
Step 7: N1-(5-Phospho-alpha-D-ribosyl)-5,6-dimethylbenzimidazole => alpha-Ribazole. Reaction R04594. No gene is listed for this step.
Step 8: Adenosine-GDP-cobinamide + alpha-Ribazole => Cobamide coenzyme. Cobamide coenzyme + GMP <=> Adenosine-GDP-cobinamide + alpha-Ribazole (R05223, EC 2.7.8.26). Catalysed by adenosylcobinamide-GDP ribazoletransferase: cobS (DOS48_01125).

Further reactions
- Sirohydrochlorin => Cobalt-sirohydrochlorin. Sirohydrochlorin + Cobalt ion <=> Cobalt-sirohydrochlorin + 2 H+ (R05807, EC 4.99.1.3). Catalysed by sirohydrochlorin cobaltochelatase: DOS48_01275.
- Cobyrinate => Cob(II)yrinate a,c diamide. Cobyrinate + 2 L-Glutamine + 2 ATP + 2 H2O <=> Cob(II)yrinate a,c diamide + 2 L-Glutamate + 2 ADP + 2 Orthophosphate (R05815, EC 6.3.5.11). Catalysed by cobyrinic acid a,c-diamide synthase: DOS48_01115.
- Hydrogenobyrinate => Hydrogenobyrinate a,c diamide. Hydrogenobyrinate + 2 L-Glutamine + 2 ATP + 2 H2O <=> Hydrogenobyrinate a,c diamide + 2 Orthophosphate + 2 L-Glutamate + 2 ADP (R05224, EC 6.3.5.9). Catalysed by cobyrinic acid a,c-diamide synthase: DOS48_01115.
- L-Glutamate => L-Glutamyl-tRNA(Glu). tRNA(Glu) + L-Glutamate + ATP <=> L-Glutamyl-tRNA(Glu) + Diphosphate + AMP (R05578, EC 6.1.1.17). Catalysed by glutamyl-tRNA synthetase: DOS48_11725.
- Cob(I)yrinate a,c diamide => Adenosyl cobyrinate a,c diamide. Cob(I)yrinate a,c diamide + ATP <=> Adenosyl cobyrinate a,c diamide + Triphosphate (R05220, EC 2.5.1.17). Catalysed by cob(I)alamin adenosyltransferase: DOS48_11845; cob(I)alamin adenosyltransferase: DOS48_01145.
- Fe2+ => Fe3+. Oxygen + 4 Fe2+ + 4 H+ <=> 4 Fe3+ + 2 H2O (R00078, EC 1.16.3.1). Catalysed by bacterioferritin: DOS48_11070.
- Heme => Heme O. Heme + H2O + trans,trans-Farnesyl diphosphate <=> Heme O + Diphosphate (R07411, EC 2.5.1.141). Catalysed by heme o synthase: DOS48_12185.
- Heme O => Heme A. Heme O + H2O + 2 Acceptor <=> Heme A + 2 Reduced acceptor (R07412, EC 1.17.99.9). Catalysed by heme a synthase: DOS48_08615.
- Adenosyl cobinamide => Adenosyl cobyrinate hexaamide. Adenosyl cobyrinate hexaamide + (R)-1-Aminopropan-2-ol <=> Adenosyl cobinamide + H2O (R05226, EC 3.5.1.90). Catalysed by adenosylcobinamide hydrolase: DOS48_01140.
- Cob(I)alamin => Cobamide coenzyme. ATP + Cob(I)alamin <=> Triphosphate + Cobamide coenzyme (R01492, EC 2.5.1.17). Catalysed by cob(I)alamin adenosyltransferase: DOS48_11845; cob(I)alamin adenosyltransferase: DOS48_01145.
- L-Threonine O-3-phosphate => D-1-Aminopropan-2-ol O-phosphate. L-Threonine O-3-phosphate <=> D-1-Aminopropan-2-ol O-phosphate + CO2 (R06530, EC 4.1.1.81). Catalysed by threonine-phosphate decarboxylase: DOS48_01135.
- Cobinamide => Adenosyl cobinamide. ATP + Cobinamide <=> Triphosphate + Adenosyl cobinamide (R07268, EC 2.5.1.17). Catalysed by cob(I)alamin adenosyltransferase: DOS48_11845; cob(I)alamin adenosyltransferase: DOS48_01145.

Compounds on the reference map, across all species
L-Glutamate; Heme; Glycine; L-Threonine; Cobamide coenzyme; 5-Aminolevulinate; Bilirubin; Biliverdin; Cytochrome c; Cob(II)alamin; Siroheme; Cob(I)alamin; Porphobilinogen; Aquacob(III)alamin; Hydroxymethylbilane; Uroporphyrinogen III; Protoporphyrinogen IX; Hemoglobin; Chlorophyllide; Protoporphyrin; Precorrin 2; Uroporphyrin III; 4,5-Dioxopentanoate; Cyanocobalamin; Protochlorophyllide; L-Glutamyl-tRNA(Glu); Transferrin[Fe(II)]2; Dimethylbenzimidazole; Transferrin[Fe(III)]2; (R)-1-Aminopropan-2-ol; Coproporphyrinogen III; Aminoimidazole ribotide; Magnesium protoporphyrin; (S)-4-Amino-5-oxopentanoate; D-1-Aminopropan-2-ol O-phosphate; Magnesium protoporphyrin monomethyl ester; N1-(5-Phospho-alpha-D-ribosyl)-5,6-dimethylbenzimidazole; Chlorophyll a; Chlorophyll b; Uroporphyrinogen I; Uroporphyrin I; Coproporphyrinogen I; Coproporphyrin I; Coproporphyrin III; Precorrin 3A; Cobyrinate; Cobinamide; alpha-Ribazole; Coenzyme F430; Sirohydrochlorin; Apoferritin; Apotransferrin; Oxyhemoglobin; Myoglobin; Cytochrome a; Catalase; Peroxidase; (3Z)-Phycocyanobilin; Bilirubin beta-diglucuronide; L-Urobilinogen; I-Urobilinogen; D-Urobilinogen; L-Urobilin; Urobilin; D-Urobilin; Pheophytin a; Bacteriopheophytin; (3Z)-Phycoerythrobilin; (3Z)-Phytochromobilin; Precorrin 6Y; Precorrin 6X; Hydrogenobyrinate; Precorrin 3B; Precorrin 4; Precorrin 8X; Precorrin 5; Hydrogenobyrinate a,c diamide; Cob(II)yrinate a,c diamide; Cob(I)yrinate a,c diamide; Adenosyl cobyrinate a,c diamide; Adenosyl cobyrinate hexaamide; Adenosyl cobinamide; Adenosyl cobinamide phosphate; Adenosine-GDP-cobinamide; Bacteriochlorophyll a; Bacteriochlorophyll b; Cobalt-sirohydrochlorin; Cobalt-precorrin 4; Cobalt-precorrin 6; Cobalt-dihydro-precorrin 6; Cobalt-precorrin 8; 15,16-Dihydrobiliverdin; 13(1)-Hydroxy-magnesium-protoporphyrin IX 13-monomethyl ester; 13(1)-Oxo-magnesium-protoporphyrin IX 13-monomethyl ester; Divinylprotochlorophyllide; Divinyl chlorophyllide a; Divinylchlorophyll a; Zn-Bacteriochlorophyll a; L-Threonine O-3-phosphate; Fe2+; Fe3+; Heme A; Heme O; Cobalt-precorrin 5A; Cobalt-precorrin 5B; Cobalt-precorrin 7; 7(1)-Hydroxychlorophyllide a; Chlorophyllide b; Cobalt-factor III; Pheophorbide a; Red chlorophyll catabolite; Pyropheophorbide a; Primary fluorescent chlorophyll catabolite; 7(1)-Hydroxychlorophyll a; 3-Vinylbacteriochlorophyllide a; 3-Hydroxyethylbacteriochlorophyllide a; 3-Hydroxyethylchlorophyllide a; Bacteriochlorophyllide a; Bacteriochlorophyllide b; 8-Ethyl-12-methyl-3-vinylbacteriochlorophyllide d; Bacteriochlorophyllide d; Bacteriochlorophyllide c; Bacteriochlorophyll d; Bacteriochlorophyll c; Ferritin; 5-Oxo-delta-bilirubin; Geranylgeranyl bacteriochlorophyllide a; Fe-coproporphyrin III; 8,12-Diethyl-3-vinylbacteriochlorophyllide d; 12-Ethyl-8-propyl-3-vinylbacteriochlorophyllide d; 12-Ethyl-8-isobutyl-3-vinylbacteriochlorophyllide d; 8-Ethyl-12-methylbacteriochlorophyllide d; 8,12-Diethylbacteriochlorophyllide d; 12-Ethyl-8-propylbacteriochlorophyllide d; 12-Ethyl-8-isobutylbacteriochlorophyllide d; Geranylgeranyl bacteriochlorophyllide b; Nickel-sirohydrochlorin; Nickel-sirohydrochlorin a,c-diamide; 15,17(3)-Seco-F430-17(3)-acid; Bacteriochlorophyllide e; Biliverdin-IX-delta; Biliverdin-IX-beta; 5-Hydroxybenzimidazole; 12,18-Didecarboxysiroheme; Dihydro-heme d1; Heme d1; 5-Methoxybenzimidazole; 5-Methoxy-6-methylbenzimidazole

Name of this pathway: Porphyrin metabolism - Halorubrum sp. PV6
KEGG pathway halp00860
Class: Metabolism > Metabolism of cofactors and vitamins

Porphyrins are a group of chemical compounds with the backbone ring structure consisting of four linked pyrrole units. Metal complexes of porphyrins, as well as those of corrinoids with the one-carbon shorter ring structure, play important biological roles. They include iron-containing heme, magnesium-containing chlorophyll, nickel-containing coenzyme F430 and cobalt-containing cobamide (such as vitamin B12 coenzyme) as shown in this map.

Modules complete in this genome
- Heme biosynthesis, archaea, siroheme => heme (M00847)

Related pathways
- Purine metabolism; Alanine, aspartate and glutamate metabolism; Glycine, serine and threonine metabolism; Riboflavin metabolism
